MapMan bin: Cytoskeleton organisation > microtubular network > alpha-beta-Tubulin heterodimer
Species: Oryza sativa Kitaake
Database: MapMan bin assignment (PLAZA 5.0)
Identifier: 20.1.1
Parent bin: Cytoskeleton organisation > microtubular network
Child terms with annotated genes: Cytoskeleton organisation > microtubular network > alpha-beta-Tubulin heterodimer > component alpha-Tubulin (4); Cytoskeleton organisation > microtubular network > alpha-beta-Tubulin heterodimer > component beta-Tubulin (8)

Cytoskeleton organisation > microtubular network > alpha-beta-Tubulin heterodimer > component alpha-Tubulin (4):
OsKitaake03g322000, OsKitaake07g201300, OsKitaake11g090300, OsKitaake03g091700

Cytoskeleton organisation > microtubular network > alpha-beta-Tubulin heterodimer > component beta-Tubulin (8):
OsKitaake01g128800, OsKitaake01g369500, OsKitaake02g053400, OsKitaake03g004900, OsKitaake03g278400, OsKitaake03g361900, OsKitaake05g161400, OsKitaake06g249500
